Pentose phosphate pathway in Haliangium ochraceum DSM 14365

Class: Carbohydrate degradation. Proteins placed by automatic annotation (unreviewed entries).

Sub-pathway: D-glyceraldehyde 3-phosphate and beta-D-fructose 6-phosphate from D-ribose 5-phosphate and D-xylulose 5-phosphate (non-oxidative stage)
Step 2 of 3: transaldolase (EC 2.2.1.2). Genes: tal (Hoch_0010, D0LFL8)
  D-sedoheptulose 7-phosphate + D-glyceraldehyde 3-phosphate = D-erythrose 4-phosphate + beta-D-fructose 6-phosphate [RHEA:17053]

Sub-pathway: D-ribulose 5-phosphate from D-glucose 6-phosphate (oxidative stage)
Step 1 of 3: glucose-6-phosphate dehydrogenase (NADP(+)) (EC 1.1.1.49); glucose-6-phosphate dehydrogenase [NAD(P)(+)] (EC 1.1.1.363). Genes: zwf (Hoch_4431, D0LNM0)
  D-glucose 6-phosphate + NADP(+) = 6-phospho-D-glucono-1,5-lactone + NADPH + H(+) [RHEA:15841]
Step 2 of 3: 6-phosphogluconolactonase (EC 3.1.1.31). Genes: pgl (Hoch_4432, D0LNM1)
  6-phospho-D-glucono-1,5-lactone + H2O = 6-phospho-D-gluconate + H(+) [RHEA:12556]
